A KEGG organism pathway
Organism: Limihaloglobus sulfuriphilus (Prokaryotes > Bacteria > Planctomycetota > Limihaloglobus)
Derived from the reference map by orthology, which does not show that the pathway is active here.
Only part of this genome's gene assignments is listed here.

Reactions
* 3-Hydroxyanthranilate => Cinnavalininate. 2 3-Hydroxyanthranilate + 4 Oxygen <=> Cinnavalininate + 2 Superoxide + 2 Hydrogen peroxide + 2 H+ (R02670, EC 1.11.1.6). Catalysed by catalase: katA (SMSP2_02543).
* 2-Oxoadipate => Glutaryl-CoA. 2-Oxoadipate + CoA + NAD+ <=> Glutaryl-CoA + CO2 + NADH + H+ (R01933, EC 1.2.1.-). Catalysed by dihydrolipoyl dehydrogenase: lpd (SMSP2_01524), SMSP2_02974.

The pathway described above: Tryptophan metabolism - Limihaloglobus sulfuriphilus
KEGG pathway pbas00380
Class: Metabolism > Amino acid metabolism
